A KEGG organism pathway
Organism: Thermococcus celer (Prokaryotes > Archaea > Methanobacteriota > Thermococcus)
Derived from the reference map by orthology, which does not show that the pathway is active here.
Only part of this genome's gene assignments is listed here.

## Reactions
- Glycerol => sn-Glycerol 3-phosphate. ATP + Glycerol <=> ADP + sn-Glycerol 3-phosphate (R00847, EC 2.7.1.30). Catalysed by glycerol kinase: A3L02_06465.
- D-Glycerate => 2-Phospho-D-glycerate. D-Glycerate + ATP <=> 2-Phospho-D-glycerate + ADP (R08572, EC 2.7.1.165). Catalysed by glycerate 2-kinase: A3L02_05535.

This pathway is Glycerolipid metabolism - Thermococcus celer.
KEGG pathway tce00561
Class: Metabolism > Lipid metabolism
